Organism: Quercus suber
Source: CorkoakCyc enzyme list, placed on PMN pathways by enzyme name (computationally predicted pathway/genome database)

Steps:
1. carbamate + 2 H+ => CO2 + ammonium (EC 4.2.1.104; spontaneous)
   follows step 3
2. CO2 + H2O <=> hydrogen carbonate + H+ (EC 4.2.1.1)
   enzyme: carbonic anhydrase, encoded by LOC112019297, LOC112019298, LOC111992308, LOC111992309, LOC111992310, LOC112022036, LOC112022921, LOC111994452, LOC111994461, LOC111994470, LOC111994475, LOC112026388, LOC112028684, LOC112030044, LOC112010568, LOC112010569, LOC112031556, LOC112032909, LOC112033325, LOC111998365, LOC111985112, LOC112014396, LOC112014836, LOC112001036, LOC112001045
3. cyanate + hydrogen carbonate + H+ => carbamate + CO2 (EC 4.2.1.104)
   enzyme: cyanase, encoded by LOC112021401, LOC112015169

Genes (27): LOC112019297, LOC112019298, LOC111992308, LOC111992309, LOC111992310, LOC112022036, LOC112022921, LOC111994452, LOC111994461, LOC111994470, LOC111994475, LOC112026388, LOC112028684, LOC112030044, LOC112010568, LOC112010569, LOC112031556, LOC112032909, LOC112033325, LOC111998365, LOC111985112, LOC112014396, LOC112014836, LOC112001036, LOC112001045, LOC112021401, LOC112015169

This is the pathway cyanate degradation

Identifier: CYANCAT-PWY
Synonyms: cyanate catabolism
Pathway class: Detoxification; Nitrogen Compound Metabolism
Evidence in the reference record: experimental

Summary (from the reference record of this pathway):
General background: The catabolic activities involved in the degradation of cyanate in plants correspond to the outlined pathway in microorganisms [PMID 12232176]. The first enzyme, catalyzing the hydratation of cyanate to form the intermediate carbamate and final products ammonia and carbon dioxide (former EC 4.3.99.1 has been changed to the present EC 4.2.1.104) has not yet been identified in Arabidopsis. The second step catalyzed by carbonic anhydrase (syn. carbonate dehydratase - EC 4.2.1.1) comprises the reversible hydration of CO2 to bicarbonate, a reaction underlying many diverse physiological processes [PMID 8673298]. About the pathway: Carbonic anhydrases (CA's) in plants are divided into three groups, α-CA, β-CA and γ-CA. Carbon anhydrases are zinc metalloenzymes representing one of the most abundant soluble proteins in leaves of higher plants. Although identified in the three domains of life: archaea, bacteria and plants, underlining their vital metabolic importance, none of the carbonic anhydrases have been characterized in plants on a biochemical basis. However, their various functions exceeding the mere detoxification of cyanate has been the late focus in research elucidating the catalytic function [PMID 12147257] and role of CA's in plant metabolism. To date eight α-CAs, six β-CAs [PMID 17407539] and three γ-CAs (plus two γ-CA like proteins) [PMID 15604675] [PMID 16407270] have been identified in Arabidopsis thaliana. The familie of β-CA, restricted to plants and other eucaryotes [PMID 8673298] has been found to be involved in maintaining the supply of CO2 for Rubisco in the chloroplast [PMID 1463847] [PMID 8029363] or as a cytosolic enzyme catalyzing bicarbonate synthesis to feed the PEP carboxylase [PMID 7520589]. Β-carbonic anhydrases are targeted toward chloroplast (βCA1, βCA5), cytosol (β-CA2, β-CA3), plasma membrane (β-CA4) and mitochondria (β-CA6). This targeting and specific induced expression of those genes indicates that β-CA's play particular roles in the various compartments, tissues and organs of plants [PMID 17407539]. The γ-CA's, including the γ-CA like proteins have been demonstrated to be part of the complex of mitochondrial complex I [PMID 15821992] forming one out of three subcomplexes, i.e. the spherical extra matrix domain [PMID 16407270].
